# pentose phosphate pathway

Organism: Chinchilla lanigera
Source: Rat Genome Database Pathway Ontology annotations
Evidence codes: ISO sequence orthology

Those metabolic reactions involved in the generation of reducing equivalents and five carbon (pentose) sugars. The oxidative phase is irreversible; the non-oxidative is reversible.

Genes annotated directly (6):
- G6pd (glucose-6-phosphate dehydrogenase): ISO from SMPDB; ISO PMID:2843500
- Pgd (phosphogluconate dehydrogenase): ISO from SMPDB; ISO PMID:2843500
- Rpe (ribulose-5-phosphate-3-epimerase): ISO from SMPDB; ISO PMID:2843500
- Rpia (ribose 5-phosphate isomerase A): ISO from SMPDB; ISO PMID:2843500
- Taldo1 (transaldolase 1): ISO from SMPDB; ISO PMID:2843500
- Tkt (transketolase): ISO from SMPDB; ISO PMID:2843500

Genes annotated directly: ISO from SMPDB (9):
Aldoa Dera Fbp1 Gpi Pfkl Pgls Pgm1 Prps1l1 Rbks

Identifier: PW:0000045
Parent terms: is a glucose metabolic pathway
Child terms with annotated genes: pentose phosphate pathway - oxidative phase (3); pentose phosphate pathway - non-oxidative phase (4)
